# Sulfur relay system - Methylotenera versatilis
KEGG pathway meh04122
Organism: Methylotenera versatilis (Prokaryotes > Bacteria > Betaproteobacteria > Methylotenera)
The steps and any description are KEGG's general ones. This genome's genes are matched to them by orthology.
Class: Genetic Information Processing > Folding, sorting and degradation

## Interactions and regulation (reference wiring, genes placed by orthology)
Key: -> activation, -| inhibition, => induced expression, =| repressed expression, --- binding, -+- dissociation, ..> indirect effect, -/- lost interaction, ... state change.
M301_1970 [iscS]/M301_1971 [iscS] -> M301_0159 [tusA]
M301_0195 [moaD]/M301_1226 [moaD] --- M301_0152 [moeB]
M301_0195 [moaD]/M301_1226 [moaD] -> M301_1227 [MOCS2B]
M301_1970 [iscS]/M301_1971 [iscS] -> M301_0152 [moeB]

## Genes
M301_1970: Cysteine desulfurase [K04487; EC 2.8.1.7]
M301_1971: cysteine desulfurase IscS [K04487; EC 2.8.1.7]
M301_0159: SirA family protein [K04085; EC 2.8.1.-]
M301_0638: tRNA (5-methylaminomethyl-2-thiouridylate)-methyltransferase [K00566; EC 2.8.1.13]
M301_1227: molybdopterin biosynthesis MoaE protein [K03635; EC 2.8.1.12]
M301_2450: molybdenum cofactor biosynthesis protein A [K03639; EC 4.1.99.22]
M301_0195: conserved hypothetical protein [K03636]
M301_1226: molybdopterin converting factor, subunit 1 [K03636]
M301_0152: UBA/THIF-type NAD/FAD binding protein [K21029; EC 2.7.7.80]
M301_0239: molybdenum cofactor biosynthesis protein C [K03637; EC 4.6.1.17]
M301_2173: molybdenum cofactor synthesis domain protein [K03831; EC 2.7.7.75]
M301_2655: thiamine biosynthesis protein ThiS [K03154]
